Organism: Paludicola MB14-C6, genome GCF_030908625.1 (Clostridia); 5 of 10 orthologous groups of one pathway present.

- AceF, Pyruvate/2-oxoglutarate dehydrogenase complex, dihydrolipoamide acyltransferase (E2) component (COG0508; EC 2.3.1.12): RBG61_RS12100 (WP_307943880.1, 560 aa)
  N(6)-[(R)-dihydrolipoyl]-L-lysyl-[protein] + acetyl-CoA = N(6)-[(R)-S(8)-acetyldihydrolipoyl]-L-lysyl-[protein] + CoA
- PorA, Pyruvate:ferredoxin oxidoreductase or related 2-oxoacid:ferredoxin oxidoreductase, alpha subunit (COG0674; EC 1.2.7.1): RBG61_RS08265 (WP_307947235.1, 1175 aa), RBG61_RS12400 (WP_307943990.1, 355 aa)
  2 oxidized [2Fe-2S]-[ferredoxin] + pyruvate + CoA = 2 reduced [2Fe-2S]-[ferredoxin] + acetyl-CoA + CO2 + H(+)
- PorB, Pyruvate:ferredoxin oxidoreductase or related 2-oxoacid:ferredoxin oxidoreductase, beta subunit (COG1013; EC 1.2.7.1): RBG61_RS08265 (WP_307947235.1, 1175 aa), RBG61_RS12395 (WP_307943989.1, 249 aa)
  2 oxidized [2Fe-2S]-[ferredoxin] + pyruvate + CoA = 2 reduced [2Fe-2S]-[ferredoxin] + acetyl-CoA + CO2 + H(+)
- PorG, Pyruvate:ferredoxin oxidoreductase or related 2-oxoacid:ferredoxin oxidoreductase, gamma subunit (COG1014; EC 1.2.7.1): RBG61_RS01740 (WP_307945101.1, 197 aa), RBG61_RS08265 (WP_307947235.1, 1175 aa), RBG61_RS12390 (WP_307943988.1, 176 aa)
  2 oxidized [2Fe-2S]-[ferredoxin] + pyruvate + CoA = 2 reduced [2Fe-2S]-[ferredoxin] + acetyl-CoA + CO2 + H(+)
- PflD, Pyruvate-formate lyase (COG1882; EC 2.3.1.54): RBG61_RS08415 (WP_307942588.1, 738 aa), RBG61_RS10065 (WP_307943138.1, 732 aa), RBG61_RS11320 (WP_307943529.1, 738 aa), RBG61_RS12235 (WP_307947270.1, 104 aa)
  formate + acetyl-CoA = pyruvate + CoA
Not found in this genome: AcoB (COG0022), AcoA (COG1071), PorD (COG1144), AceE (COG2609), PDC1 (COG3961)

Pathway or system: Pyruvate oxidation.
